Exopolysaccharide biosynthesis - Clostridium caseinilyticum
KEGG pathway ccak00543
Organism: Clostridium caseinilyticum (Prokaryotes > Bacteria > Clostridia > Clostridium)
Derived from the reference map by orthology, which does not show that the pathway is active here.
Only part of this genome's gene assignments is listed here.
Class: Metabolism > Glycan biosynthesis and metabolism

Genes
* epsC (ACFLKC_00860): serine O-acetyltransferase [K00640; EC 2.3.1.30]
